A KEGG organism pathway
Organism: Flavobacterium sp. GSB-24 (Prokaryotes > Bacteria > Bacteroidota > Flavobacterium)
The steps and any description are KEGG's general ones. This genome's genes are matched to them by orthology.
Only part of this genome's gene assignments is listed here.

Reactions
Cyclohexane-1-carboxylate => trans-4-Hydroxycyclohexanecarboxylate. Cyclohexane-1-carboxylate + 2 Reduced ferredoxin + Oxygen + 2 H+ <=> trans-4-Hydroxycyclohexanecarboxylate + 2 Oxidized ferredoxin + H2O (R13327, EC 1.14.15.40). Catalysed by ferredoxin, 2Fe-2S: FLGSB24_11810.
Glutaryl-CoA => Crotonoyl-CoA. Glutaryl-CoA + Electron-transferring flavoprotein <=> Crotonoyl-CoA + Reduced electron-transferring flavoprotein + CO2 (R02488, EC 1.3.8.6). Catalysed by glutaryl-CoA dehydrogenase: gcdH (FLGSB24_11420).

Name of this pathway: Benzoate degradation - Flavobacterium sp. GSB-24
KEGG pathway flf00362
Class: Metabolism > Xenobiotics biodegradation and metabolism
